Gut microbiome atlas model msp_0495: Glycine, serine and threonine metabolism
Organism: unclassified Prevotellaceae (metagenomic species pangenome msp_0495)
22 reactions.
The model file names no subsystems; reactions are grouped by the subsystem or pathway that their identifiers have in BiGG, VMH, KEGG or MetaCyc, so a group may be only a fragment of its pathway.

reaction | equation | compartment | EC | gene rule | PMID
Succinyl-CoA:glycine C-succinyl-transferase(decarboxylating) | CoA + L-2-Amino-acetoacetate -> Acetyl-CoA + Glycine | cytosol | 2.3.1.29, 2.3.1.37 | - | -
Glycine:2-oxoglutarate aminotransferase | 2-Oxoglutarate + Glycine <-> L-Glutamate + Glyoxalate | cytosol | 2.6.1.4 | - | -
3-Phosphoserine:2-oxoglutarate aminotransferase | 2-Oxoglutarate + phosphoserine <-> L-Glutamate + 3-Phosphonooxypyruvate | cytosol | 2.6.1.52 | - | -
L-2,4-diaminobutyrate:2-oxoglutarate 4-aminotransferase | L-Glutamate + L-Aspartate4-semialdehyde <-> 2-Oxoglutarate + L-2,4-Diaminobutyrate | cytosol | 2.6.1.76 | - | -
L-2,4-diaminobutanoate carboxy-lyase | H+ + L-2,4-Diaminobutyrate -> CO2 + 1,3-Propanediamine | cytosol | 4.1.1.86 | - | -
3-Phospho-D-glycerate:NAD+ 2-oxidoreductase | NADH + H+ + 3-Phosphonooxypyruvate -> NAD + 3-Phosphoglycerate | cytosol | 1.1.1.95 | - | -
L-Serine:glyoxylate aminotransferase | Glyoxalate + L-Serine <-> Glycine + Hydroxypyruvate | cytosol | 2.6.1.45 | - | -
5,10-Methylenetetrahydrofolate:glycine hydroxymethyltransferase | H2O + Glycine + 5-10-Methylenetetrahydrofolate <-> L-Serine + Tetrahydrofolate | cytosol | 2.1.2.1 | - | -
L-serine ammonia-lyase | L-Serine -> NH3 + Pyruvate | cytosol | 4.2.1.13, 4.3.1.15, 4.3.1.17, 4.3.1.19 | - | -
L-Serine:pyruvate aminotransferase | Pyruvate + L-Serine <-> L-Alanine + Hydroxypyruvate | cytosol | 2.6.1.51 | - | -
L-Serine hydro-lyase (adding indoleglycerol-phosphate) | L-Serine + Indoleglycerol phosphate -> H2O + L-Tryptophan + Glyceraldehyde3-phosphate | cytosol | 4.2.1.20 | - | -
CDPdiacylglycerol:L-serine 3-O-phosphatidyltransferase | L-Serine + CDP-diacylglycerol -> CMP + H+ + ps_BS | cytosol | 2.7.8.8 | - | -
S-aminomethyldihydrolipoylprotein:(6S)-tetrahydrofolate | Tetrahydrofolate + S-Aminomethyldihydrolipoylprotein <-> NH3 + 5-10-Methylenetetrahydrofolate + Dihydrolipolprotein | cytosol | 2.1.2.10 | - | -
dihydrolipoylprotein:NAD+ oxidoreductase | NAD + Dihydrolipolprotein <-> NADH + H+ + Lipoylprotein | cytosol | 1.8.1.4 | - | -
ATP:L-aspartate 4-phosphotransferase | ATP + L-Aspartate + H+ <-> ADP + 4-Phospho-L-aspartate | cytosol | 2.7.2.4 | - | -
L-Aspartate-4-semialdehyde:NADP+ oxidoreductase (phosphorylating) | NADP + Phosphate + L-Aspartate4-semialdehyde <-> NADPH + 4-Phospho-L-aspartate | cytosol | 1.2.1.11 | - | -
L-O-Phosphoserine phosphohydrolase | H2O + phosphoserine -> Phosphate + L-Serine + H+ | cytosol | 3.1.3.3 | - | -
L-Threonine:NAD+ oxidoreductase | NADH + H+ + L-2-Amino-acetoacetate -> NAD + L-Threonine | cytosol | 1.1.1.103 | - | -
L-threonine ammonia-lyase | L-Threonine -> NH3 + 2-Oxobutyrate | cytosol | 4.3.1.19 | - | -
O-Phospho-L-homoserine phospho-lyase (adding water) | H2O + O-Phospho-L-homoserine -> Phosphate + H+ + L-Threonine | cytosol | 4.2.3.1, 4.2.99.2 | - | -
L-Homoserine:NAD+ oxidoreductase | NADH + H+ + L-Aspartate4-semialdehyde -> NAD + L-Homoserine | cytosol | 1.1.1.3 | - | -
L-Homoserine:NADP+ oxidoreductase | NADPH + H+ + L-Aspartate4-semialdehyde -> NADP + L-Homoserine | cytosol | 1.1.1.3 | - | -